Thiamine metabolism in unclassified Prevotellaceae (metagenomic species pangenome msp_0495)
Subsystem of Gut microbiome atlas model msp_0495, a genome-scale metabolic model of unclassified Prevotellaceae (metagenomic species pangenome msp_0495). It holds 11 reactions.
The model file names no subsystems; reactions are grouped by the subsystem or pathway that their identifiers have in BiGG, VMH, KEGG or MetaCyc, so a group may be only a fragment of its pathway.

1. 1-Deoxy-D-xylulose-5-phosphate pyruvate-lyase (carboxylating) (rxn03909), EC 2.2.1.7
   Pyruvate + H+ + Glyceraldehyde3-phosphate -> CO2 + 1-deoxy-D-xylulose5-phosphate  (cytosol)

2. L-cysteine:[ThiI] sulfurtransferase (rxn07292), EC 2.8.1.7
   L-Cysteine + C15811 <-> L-Alanine + C15812  (cytosol)

3. Thiamin diphosphate phosphohydrolase (rxn00436), EC 3.6.1.15
   H2O + TPP -> Phosphate + H+ + Thiamine phosphate  (cytosol)

4. ATP:thiamin-phosphate phosphotransferase (rxn00438), EC 2.7.4.16
   ATP + Thiamine phosphate <-> ADP + TPP  (cytosol)

5. ATP:thiamin pyrophosphotransferase (rxn00437), EC 2.7.4.15, 2.7.6.2
   ATP + TPP <-> ADP + Thiamin triphosphate  (cytosol)

6. thiamin phosphatase, extracellular (rxn01539), EC 3.1.3.-, 3.1.3.2
   H2O + Thiamine phosphate -> Phosphate + H+ + Thiamin  (cytosol)

7. ATP:thiamin pyrophosphotransferase (rxn00440), EC 2.7.6.2
   ATP + Thiamin -> AMP + TPP  (cytosol)

8. Thiamin hydrolase (rxn01537), EC 3.5.99.2
   H2O + Thiamin -> H+ + Toxopyrimidine + 4-Methyl-5--2-hydroxyethyl-thiazole  (cytosol)

9. ATP:4-amino-5-hydroxymethyl-2-methylpyrimidine 5-phosphotransferase (rxn02484), EC 2.7.1.49
   ATP + Toxopyrimidine -> ADP + 4-Amino-5-phosphomethyl-2-methylpyrimidine  (cytosol)

10. ATP:4-amino-2-methyl-5-phosphomethylpyrimidine phosphotransferase (rxn03108), EC 2.7.4.7
   ATP + 4-Amino-5-phosphomethyl-2-methylpyrimidine <-> ADP + 4-Amino-2-methyl-5-diphosphomethylpyrimidine  (cytosol)

11. 2-Methyl-4-amino-5-hydroxymethylpyrimidine-diphosphate:4-methyl-5- (rxn02305), EC 2.5.1.3
   H+ + 4-Methyl-5--2-phosphoethyl-thiazole + 4-Amino-2-methyl-5-diphosphomethylpyrimidine <-> PPi + Thiamine phosphate  (cytosol)